L-valine biosynthesis in Fermentimonas caenicola

Class: Amino-acid biosynthesis. Proteins placed by automatic annotation (unreviewed entries).

Sub-pathway: L-valine from pyruvate
Step 1 of 4: acetolactate synthase (EC 2.2.1.6). Genes: ilvB (ING2E5B_0729, A0A098BZ88), ING2E5B_0730 (A0A098C0R2)
  2 pyruvate + H(+) = (2S)-2-acetolactate + CO2 [RHEA:25249]
Step 3 of 4: dihydroxy-acid dehydratase (EC 4.2.1.9). Genes: ilvD1 (ING2E5B_0728, A0A098BXW2)
  (2R)-2,3-dihydroxy-3-methylbutanoate = 3-methyl-2-oxobutanoate + H2O [RHEA:24809]
  (2R,3R)-2,3-dihydroxy-3-methylpentanoate = (S)-3-methyl-2-oxopentanoate + H2O [RHEA:27694]
Step 3 of 4: dihydroxy-acid dehydratase (EC 4.2.1.9). Genes: ilvD3 (ING2E5B_1611, A0A098C0B3)
  (2R,3R)-2,3-dihydroxy-3-methylpentanoate = (S)-3-methyl-2-oxopentanoate + H2O [RHEA:27694]
  (2R)-2,3-dihydroxy-3-methylbutanoate = 3-methyl-2-oxobutanoate + H2O [RHEA:24809]
Step 4 of 4: branched-chain-amino-acid transaminase (EC 2.6.1.42). Genes: ilvE (ING2E5B_2297, A0A098C297)
  L-leucine + 2-oxoglutarate = 4-methyl-2-oxopentanoate + L-glutamate [RHEA:18321]
  L-valine + 2-oxoglutarate = 3-methyl-2-oxobutanoate + L-glutamate [RHEA:24813]
  L-isoleucine + 2-oxoglutarate = (S)-3-methyl-2-oxopentanoate + L-glutamate [RHEA:24801]

Not placed at a step:
Other members. Genes: ilv-2 (ING2E5B_0731, A0A098BZA2)
